# Pantothenate and CoA biosynthesis - Pyruvatibacter mobilis
KEGG pathway pmob00770
Organism: Pyruvatibacter mobilis (Prokaryotes > Bacteria > Alphaproteobacteria > Pyruvatibacter)
Derived from the reference map by orthology, which does not show that the pathway is active here.
Class: Metabolism > Metabolism of cofactors and vitamins

Coenzyme A biosynthesis, pantothenate => CoA (module M00120, complete in this genome)
Step 1: Pantothenate => D-4'-Phosphopantothenate. ATP + Pantothenate <=> ADP + D-4'-Phosphopantothenate (R03018, EC 2.7.1.33). Catalysed by type III pantothenate kinase: HG718_07670.
Step 2: D-4'-Phosphopantothenate => (R)-4'-Phosphopantothenoyl-L-cysteine. CTP + D-4'-Phosphopantothenate + L-Cysteine <=> CMP + Diphosphate + (R)-4'-Phosphopantothenoyl-L-cysteine (R04231, EC 6.3.2.5). Catalysed by phosphopantothenoylcysteine decarboxylase / phosphopantothenate---cysteine ligase: coaBC (HG718_12995).
Step 3: (R)-4'-Phosphopantothenoyl-L-cysteine => Pantetheine 4'-phosphate. (R)-4'-Phosphopantothenoyl-L-cysteine <=> Pantetheine 4'-phosphate + CO2 (R03269, EC 4.1.1.36). Catalysed by phosphopantothenoylcysteine decarboxylase / phosphopantothenate---cysteine ligase: coaBC.
Step 4: Pantetheine 4'-phosphate <=> Dephospho-CoA. ATP + Pantetheine 4'-phosphate <=> Diphosphate + Dephospho-CoA (R03035, EC 2.7.7.3). Catalysed by pantetheine-phosphate adenylyltransferase: coaD (HG718_06630).
Step 5: Dephospho-CoA => CoA. ATP + Dephospho-CoA <=> ADP + CoA (R00130, EC 2.7.1.24). Catalysed by dephospho-CoA kinase: HG718_13500.

Pantothenate biosynthesis, valine/L-aspartate => pantothenate (module M00119, partly present)
Step 1: L-Valine <=> 3-Methyl-2-oxobutanoic acid. L-Valine + 2-Oxoglutarate <=> 3-Methyl-2-oxobutanoic acid + L-Glutamate (R01214, EC 2.6.1.42). Catalysed by branched-chain amino acid aminotransferase: HG718_00125, HG718_02795.
Step 2: 3-Methyl-2-oxobutanoic acid => 2-Dehydropantoate. 5,10-Methylenetetrahydrofolate + 3-Methyl-2-oxobutanoic acid + H2O <=> Tetrahydrofolate + 2-Dehydropantoate (R01226, EC 2.1.2.11). Catalysed by 3-methyl-2-oxobutanoate hydroxymethyltransferase: panB (HG718_08365).
Step 3: 2-Dehydropantoate <=> (R)-Pantoate. Reaction R02472. No gene is listed for this step.
Step 4: New starting compound: L-Aspartate => beta-Alanine. L-Aspartate <=> beta-Alanine + CO2 (R00489, EC 4.1.1.11). Catalysed by aspartate 1-decarboxylase: HG718_03070.
Step 5: (R)-Pantoate + beta-Alanine => Pantothenate. ATP + (R)-Pantoate + beta-Alanine <=> AMP + Diphosphate + Pantothenate (R02473, EC 6.3.2.1). Catalysed by pantoate--beta-alanine ligase: HG718_05310.

Further reactions
* 3-Aminopropanal => beta-Alanine. 3-Aminopropanal + NAD+ + H2O <=> beta-Alanine + NADH + H+ (R00904, EC 1.2.1.3). Catalysed by aldehyde dehydrogenase (NAD+): HG718_10965.
* Pantetheine 4'-phosphate <=> Dephospho-CoA. Dephospho-CoA + H2O <=> Pantetheine 4'-phosphate + AMP (R03036, EC 3.6.1.9). Catalysed by nucleoside triphosphate diphosphatase: mazG (HG718_07235).
* CoA + Apo-[acyl-carrier protein] => Acyl-carrier protein + Adenosine 3',5'-bisphosphate. CoA + Apo-[acyl-carrier protein] <=> Adenosine 3',5'-bisphosphate + Acyl-carrier protein (R01625, EC 2.7.8.7). Catalysed by holo-[acyl-carrier protein] synthase: HG718_05690.
* Pyruvate => (S)-2-Acetolactate. (S)-2-Acetolactate + CO2 <=> 2 Pyruvate (R00226, EC 2.2.1.6). Catalysed by acetolactate synthase I/II/III large subunit: HG718_03440, HG718_09375, HG718_09850; acetolactate synthase I/III small subunit: ilvN (HG718_03445).
* (S)-2-Acetolactate => (R)-2,3-Dihydroxy-3-methylbutanoate. (R)-2,3-Dihydroxy-3-methylbutanoate + NADP+ <=> (S)-2-Acetolactate + NADPH + H+ (R04439, EC 1.1.1.86). Catalysed by ketol-acid reductoisomerase: ilvC (HG718_03450).
* (R)-2,3-Dihydroxy-3-methylbutanoate => 3-Methyl-2-oxobutanoic acid. (R)-2,3-Dihydroxy-3-methylbutanoate <=> 3-Methyl-2-oxobutanoic acid + H2O (R04441, EC 4.2.1.9). Catalysed by dihydroxy-acid dehydratase: ilvD (HG718_06415).
* Pantetheine => Pantetheine 4'-phosphate. ATP + Pantetheine <=> ADP + Pantetheine 4'-phosphate (R02971, EC 2.7.1.33). Catalysed by type III pantothenate kinase: HG718_07670.
* N-((R)-Pantothenoyl)-L-cysteine => (R)-4'-Phosphopantothenoyl-L-cysteine. ATP + N-((R)-Pantothenoyl)-L-cysteine <=> ADP + (R)-4'-Phosphopantothenoyl-L-cysteine (R04391, EC 2.7.1.33). Catalysed by type III pantothenate kinase: HG718_07670.

Modules complete in this genome
* Valine/isoleucine biosynthesis, pyruvate => valine / 2-oxobutanoate => isoleucine (M00019)
* Coenzyme A biosynthesis, pantothenate => CoA (M00120)
